Thiamine biosynthesis in Sellimonas intestinalis VE303-03

Genome GCF_023008365.1 (Clostridia); 6 of 11 orthologous groups present.

- ThiD, Hydroxymethylpyrimidine/phosphomethylpyrimidine kinase (COG0351; EC 2.7.1.49;EC 2.7.4.7): K5I26_RS14785 (WP_117493509.1, 275 aa)
- ThiE, Thiamine monophosphate synthase (COG0352; EC 2.5.1.3): K5I26_RS14795 (WP_024732010.1, 213 aa)
- ThiI, Adenylyl- and sulfurtransferase ThiI (COG0301; EC 2.8.1.4): K5I26_RS10465 (WP_062304157.1, 394 aa)
- ThiH, 2-iminoacetate synthase ThiH (COG1060; EC 4.1.99.19): K5I26_RS10880 (WP_024732692.1, 472 aa)
- ThiM, Hydroxyethylthiazole kinase (COG2145; EC 2.7.1.50): K5I26_RS14800 (WP_024732009.1, 272 aa)
- ThiN, Thiamine pyrophosphokinase (COG1564; EC 2.7.6.2): K5I26_RS07935 (WP_024733211.1, 218 aa)
Not found in this genome: ThiC (COG0422), ThiS (COG2104), ThiG (COG2022), ThiL (COG0611), ThiR (COG1992)
